Gut microbiome atlas model msp_0867: Histidine metabolism
Organism: unclassified Clostridiales 5 (metagenomic species pangenome msp_0867)
13 reactions.
The model file names no subsystems; reactions are grouped by the subsystem or pathway that their identifiers have in BiGG, VMH, KEGG or MetaCyc, so a group may be only a fragment of its pathway.

1. 1-(5-Phospho-D-ribosyl)-ATP:pyrophosphate phosphoribosyl-transferase, EC 2.4.2.17
   ATP + PRPP → PPi + Phosphoribosyl-ATP  (cytosol)

2. Phosphoribosyl-ATP pyrophosphohydrolase, EC 3.6.1.31
   H2O + Phosphoribosyl-ATP → PPi + Phosphoribosyl-AMP  (cytosol)

3. 1-(5-phospho-D-ribosyl)-AMP 1,6-hydrolase, EC 3.5.4.19
   H2O + Phosphoribosyl-AMP ⇌ phosphoribosylformiminoaicar-phosphate  (cytosol)

4. N-(5'-Phospho-D-ribosylformimino)-5-amino-1-, EC 5.3.1.16
   phosphoribosylformiminoaicar-phosphate ⇌ phosphoribulosylformimino-AICAR-phosphate  (cytosol)

5. Imidazole-glycerol-3-phosphate synthase, EC 2.4.2.-, 4.1.3.-, 4.3.2.10
   L-Glutamine + phosphoribulosylformimino-AICAR-phosphate → L-Glutamate + H+ + D-erythro-imidazol-glycerol-phosphate + AICAR  (cytosol)

6. 5-Formiminotetrahydrofolate:L-glutamate N-formiminotransferase, EC 2.1.2.5
   L-Glutamate + 5-Formiminotetrahydrofolate ⇌ Tetrahydrofolate + N-Formimino-L-glutamate  (cytosol)

7. 5-Amino-2-oxopentanoate:2-oxoglutarate aminotransferase, EC 2.6.1.9
   2-Oxoglutarate + L-histidinol-phosphate ⇌ L-Glutamate + imidazole acetol-phosphate  (cytosol)

8. D-erythro-1-(Imidazol-4-yl)glycerol 3-phosphate hydro-lyase, EC 4.2.1.19
   D-erythro-imidazol-glycerol-phosphate → H2O + imidazole acetol-phosphate  (cytosol)

9. Nalpha-(beta-alanyl)-L-histidine hydrolase, EC 3.4.13.3, 3.4.13.20
   H2O + Carnosine ⇌ beta-Alanine + L-Histidine  (cytosol)

10. beta-Alanyl-N(pai)-methyl-L-histidine hydrolase, EC 3.4.13.5, 3.4.13.20
   H2O + Anserine ⇌ beta-Alanine + 1-Methylhistidine  (cytosol)

11. L-Histidinol-phosphate phosphohydrolase, EC 3.1.3.15
   H2O + L-histidinol-phosphate → Phosphate + H+ + L-Histidinol  (cytosol)

12. Imidazole acetaldehyde:NAD+ oxidoreductase, EC 1.2.1.3
   H2O + NAD + Imidazole acetaldehyde → NADH + 2 H+ + 4-Imidazoleacetate  (cytosol)

13. N-Methylhistamine:oxygen oxidoreductase (deaminating), EC 1.4.3.4
   H2O + O2 + 3-Methylhistamine → NH3 + H2O2 + Methylimidazoleacetaldehyde  (cytosol)